MapMan bin: DNA damage response > nucleotide excision repair (NER) > XPF-ERCC1 DNA repair endonuclease complex > scaffolding component ERCC1
Species: Musa acuminata
Database: MapMan bin assignment (PLAZA 5.0)
Identifier: 14.6.4.2
Parent bin: DNA damage response > nucleotide excision repair (NER) > XPF-ERCC1 DNA repair endonuclease complex

Genes assigned to this bin (1):
- Ma06_g00120
